Arginine and proline metabolism in Bacillus mesonae FJAT 13985
Subsystem of EMBL GEMs Bacillus mesonae FJAT 13985, a genome-scale metabolic model of Bacillus mesonae FJAT 13985. It holds 38 reactions and 45 genes.
The model file names no subsystems; reactions are grouped by the subsystem or pathway that their identifiers have in BiGG, VMH, KEGG or MetaCyc, so a group may be only a fragment of its pathway.

- N2-Acetyl-L-ornithine + H2O -> Acetate + Ornithine in the cytosol. Acetylornithine deacetylase (EC 3.5.1.16), encoded by WP_066400917.1.
- Ornithine -> Ammonium + L-Proline in the cytosol. Ornithine cyclodeaminase (EC 4.3.1.12), encoded by WP_066393035.1.
- FAD + L-Proline -> 1-Pyrroline-5-carboxylate + FADH2 + H+ in the cytosol. Proline dehydrogenase (EC 1.5.99.8), encoded by WP_066398976.1.
- 1-Pyrroline-5-carboxylate + 2 H2O + NAD+ -> L-Glutamate + H+ + NADH in the cytosol. 1-pyrroline-5-carboxylate dehydrogenase (EC 1.5.1.12), encoded by WP_066398779.1.
- Acetyl-CoA + L-Glutamate -> N-Acetyl-L-glutamate + CoA + H+ in the cytosol. N-acetylglutamate synthase (EC 2.3.1.1), encoded by WP_066392514.1 or WP_066393965.1.
- N-Acetyl-L-glutamate + ATP -> N-Acetyl-L-glutamyl 5-phosphate + ADP in the cytosol. Acetylglutamate kinase (EC 2.7.2.8), encoded by WP_084797899.1.
- N-Acetyl-L-glutamate 5-semialdehyde + NADP+ + Phosphate <-> N-Acetyl-L-glutamyl 5-phosphate + H+ + NADPH in the cytosol. N-acetyl-g-glutamyl-phosphate reductase (EC 1.2.1.38), encoded by WP_084797898.1.
- N2-Acetyl-L-ornithine + 2-Oxoglutarate <-> N-Acetyl-L-glutamate 5-semialdehyde + L-Glutamate in the cytosol. Acetylornithine transaminase (EC 2.6.1.11), encoded by WP_066383808.1 or WP_066393970.1.
- N-Acetyl-L-glutamate 5-semialdehyde + H2O -> Acetate + L-Glutamate 5-semialdehyde in the cytosol. N-acetylornithine deacetylase, encoded by WP_066400917.1.
- L-Glutamate 5-semialdehyde -> 1-Pyrroline-5-carboxylate + H+ + H2O in the cytosol. L-glutamate 5-semialdehyde dehydratase (spontaneous), spontaneous (no gene).
- 1-Pyrroline-5-carboxylate + 2 H+ + NADPH -> NADP+ + L-Proline in the cytosol. Pyrroline-5-carboxylate reductase (EC 1.5.1.2), encoded by WP_066385228.1 or WP_066385664.1 or WP_066399374.1.
- ATP + L-Glutamate -> ADP + L-Glutamate 5-phosphate in the cytosol. Glutamate 5-kinase (EC 2.7.2.11), encoded by WP_066398810.1 or WP_066399371.1.
- L-Glutamate 5-phosphate + H+ + NADPH -> L-Glutamate 5-semialdehyde + NADP+ + Phosphate in the cytosol. Glutamate-5-semialdehyde dehydrogenase (EC 1.2.1.41), encoded by WP_066398807.1 or WP_066399368.1.
- L-Glutamate + 2-keto-4-methylthiobutyrate -> 2-Oxoglutarate + L-Methionine in the cytosol. 2-keto-4-methylthiobutyrate transamination (EC 2.6.1.5, 2.6.1.57), encoded by WP_066389036.1.
- 4-Aminobutanoate + 2-Oxoglutarate -> L-Glutamate + Succinic semialdehyde in the cytosol. 4-aminobutyrate transaminase (EC 2.6.1.19), encoded by WP_066383808.1 or WP_066384665.1 or WP_066392519.1 or WP_066393970.1 or WP_066399502.1.
- H+ + NADH + Succinic semialdehyde <-> Gamma-hydroxybutyrate + NAD+ in the cytosol. Gamma-hydroxybutyrate dehydrogenase (NADH) (EC 1.1.1.61), no gene assigned.
- H2O + NAD+ + Succinic semialdehyde -> 2 H+ + NADH + Succinate in the cytosol. Succinate-semialdehyde dehydrogenase (NAD) (EC 1.2.1.24), encoded by WP_084798087.1.
- H2O + NADP+ + Succinic semialdehyde -> 2 H+ + NADPH + Succinate in the cytosol. Succinate-semialdehyde dehydrogenase (NADP) (EC 1.2.1.79), encoded by WP_066400851.1 or WP_084798087.1.
- 2-Oxoglutarate + Ornithine -> L-Glutamate + L-Glutamate 5-semialdehyde in the cytosol. Ornithine transaminase (EC 2.6.1.13), encoded by WP_066386394.1 or WP_066386671.1 or WP_066393970.1.
- 2-Oxoglutarate + Putrescine -> 4-Aminobutanal + L-Glutamate in the cytosol. Putrescine Transaminase (EC 2.6.1.82), encoded by WP_066386394.1 or WP_066399502.1.
- 4-Aminobutanal + H2O + NAD+ -> 4-Aminobutanoate + 2 H+ + NADH in the cytosol. Aminobutyraldehyde dehydrogenase (EC 1.2.1.3), encoded by WP_066383098.1 or WP_066399125.1.
- S-Adenosyl-L-methionine + H+ -> S-Adenosylmethioninamine + CO2 in the cytosol. Adenosylmethionine decarboxylase (EC 4.1.1.50), encoded by WP_066386151.1.
- S-Adenosylmethioninamine + Putrescine -> 5-Methylthioadenosine + H+ + Spermidine in the cytosol. Spermidine synthase (EC 2.5.1.16), encoded by WP_066389600.1.
- 5-Methylthioadenosine + H2O -> 5-Methylthio-D-ribose + Adenine in the cytosol. Methylthioadenosine nucleosidase (EC 3.2.2.9), encoded by WP_066385728.1 or WP_066393782.1.
- 5-Methylthio-D-ribose + ATP -> ADP + H+ + 5-Methylthio-5-deoxy-D-ribose 1-phosphate in the cytosol. 5-methylthioribose kinase (EC 2.7.1.100), no gene assigned.
- 5-Methylthio-5-deoxy-D-ribose 1-phosphate <-> 5-Methylthio-5-deoxy-D-ribulose 1-phosphate in the cytosol. 5-methylthioribose-1-phosphate isomerase (EC 5.3.1.23), no gene assigned.
- 5-Methylthio-5-deoxy-D-ribulose 1-phosphate -> H2O + 2,3-diketo-5-methylthio-1-phosphopentane in the cytosol. 5-Methylthio-5-deoxy-D-ribulose 1-phosphate dehydratase (EC 4.2.1.109), no gene assigned.
- 3 H2O + 2 NAD+ + 2,3-diketo-5-methylthio-1-phosphopentane -> Formate + 4 H+ + 2 NADH + Phosphate + 2-keto-4-methylthiobutyrate in the cytosol. 2,3-diketo-5-methylthio-1-phosphopentane degradation reaction, no gene assigned.
- H2O + L-Prolinylglycine -> Glycine + L-Proline in the cytosol. Aminopeptidase (pro-gly), encoded by WP_066386740.1 or WP_066388570.1 or WP_066400985.1 or WP_084797783.1.
- L-Aspartate + ATP + L-Citrulline -> AMP + N(omega)-(L-Arginino)succinate + H+ + Diphosphate in the cytosol. Argininosuccinate synthase (EC 6.3.4.5), encoded by WP_066393988.1.
- N(omega)-(L-Arginino)succinate <-> L-Arginine + Fumarate in the cytosol. Argininosuccinate lyase (EC 4.3.2.1), encoded by WP_066391678.1 or WP_066393991.1.
- L-Arginine + H+ -> Agmatine + CO2 in the cytosol. Arginine decarboxylase (EC 4.1.1.19), encoded by WP_066395504.1.
- Agmatine + H2O -> Putrescine + Urea in the cytosol. Agmatinase (EC 3.5.3.11), encoded by WP_066389599.1.
- L-Arginine + Pyruvate <-> L-Alanine + 2-Oxoarginine in the cytosol. L Arginine pyruvate transaminase (EC 2.6.1.84), no gene assigned.
- H+ + 2-Oxoarginine -> CO2 + 4-Guanidinobutanal in the cytosol. Oxoarginine decarboxylase (EC 4.1.1.75), encoded by WP_066390748.1.
- H2O + NAD+ + 4-Guanidinobutanal -> 2 H+ + NADH + 4 Guanidinobutanoate in the cytosol. 4 Guanidinobutanoate (EC 1.2.1.54), encoded by WP_066388830.1.
- H2O + 4 Guanidinobutanoate -> 4-Aminobutanoate + Urea in the cytosol. 4-Guanidinobutanoate amidinohydrolase (EC 3.5.3.7), no gene assigned.
- 2 ATP + L-Glutamine + H2O + Bicarbonate -> 2 ADP + Carbamoyl phosphate + L-Glutamate + 2 H+ + Phosphate in the cytosol. Carbamoyl-phosphate synthase (glutamine-hydrolysing) (EC 6.3.5.5), encoded by (WP_066393978.1 and WP_066393982.1) or (WP_066393978.1 and WP_066395865.1).

Genes: WP_066383808.1, WP_066384665.1, WP_066392519.1, WP_066393970.1, WP_066399502.1, WP_066383098.1, WP_066399125.1, WP_084797899.1, WP_066392514.1, WP_066393965.1, WP_066400917.1, WP_066386151.1, WP_066389599.1, WP_084797898.1, WP_066386740.1, WP_066388570.1, WP_066400985.1, WP_084797783.1, WP_066395504.1, WP_066391678.1, WP_066393991.1, WP_066393988.1, WP_066393978.1, WP_066393982.1, WP_066395865.1, WP_066398807.1, WP_066399368.1, WP_066388830.1, WP_066398810.1, WP_066399371.1, WP_066385728.1, WP_066393782.1, WP_066390748.1, WP_066393035.1, WP_066386394.1, WP_066386671.1, WP_066398779.1, WP_066385228.1, WP_066385664.1, WP_066399374.1, WP_066398976.1, WP_066389600.1, WP_084798087.1, WP_066400851.1, WP_066389036.1